Organism: Brassica oleracea
Source: MapMan bin assignment (PLAZA 5.0)

Genes assigned to this bin (3):
- BolC9t54207H
- BolC7t41103H
- BolC2t07461H

MapMan bin: Chromatin organisation > nucleosome remodeling > ISWI chromatin remodeling complexes > ISWI-CDM complex > component MSI3
Identifier: 12.4.2.2.2
Parent bin: Chromatin organisation > nucleosome remodeling > ISWI chromatin remodeling complexes > ISWI-CDM complex
